Heme O biosynthesis in Haloferax denitrificans ATCC 35960

Class: Porphyrin-containing compound metabolism. Proteins placed by automatic annotation (unreviewed entries).

Sub-pathway: heme O from protoheme
Step 1 of 1: heme o synthase (EC 2.5.1.141). Genes: ctaB (C438_17720, M0IWZ3)
  heme b + (2E,6E)-farnesyl diphosphate + H2O = Fe(II)-heme o + diphosphate [RHEA:28070]
